Protoporphyrin-IX biosynthesis in Williamsia limnetica

Class: Porphyrin-containing compound metabolism. Proteins placed by automatic annotation (unreviewed entries).

Sub-pathway: 5-aminolevulinate from L-glutamyl-tRNA(Glu)
Step 1 of 2: glutamyl-tRNA reductase (EC 1.2.1.70). Genes: hemA (DFR67_102222, A0A318RN83)
  (S)-4-amino-5-oxopentanoate + tRNA(Glu) + NADP(+) = L-glutamyl-tRNA(Glu) + NADPH + H(+) [RHEA:12344]
Step 2 of 2: glutamate-1-semialdehyde 2,1-aminomutase (EC 5.4.3.8). Genes: hemL (DFR67_102246, A0A318RRR1)
  (S)-4-amino-5-oxopentanoate = 5-aminolevulinate [RHEA:14265]

Sub-pathway: coproporphyrinogen-III from 5-aminolevulinate
Step 1 of 4: porphobilinogen synthase (EC 4.2.1.24). Genes: DFR67_102225 (A0A318S0T1)
  2 5-aminolevulinate = porphobilinogen + 2 H2O + H(+) [RHEA:24064]
Step 4 of 4: uroporphyrinogen decarboxylase (EC 4.1.1.37). Genes: hemE (DFR67_101505, A0A318RQD1)
  uroporphyrinogen III + 4 H(+) = coproporphyrinogen III + 4 CO2 [RHEA:19865]
